Vitamin B6 metabolism - Mycolicibacter virginiensis
KEGG pathway mvm00750
Organism: Mycolicibacter virginiensis (Prokaryotes > Bacteria > Actinomycetota > Mycolicibacter)
Genes are placed on KEGG's reference pathway by orthology. The organism may not use every step.
Class: Metabolism > Metabolism of cofactors and vitamins

[Reactions]
  2-Oxo-3-hydroxy-4-phosphobutanoate <=> O-Phospho-4-hydroxy-L-threonine. O-Phospho-4-hydroxy-L-threonine + 2-Oxoglutarate <=> 2-Oxo-3-hydroxy-4-phosphobutanoate + L-Glutamate (R05085, EC 2.6.1.52). Catalysed by phosphoserine aminotransferase: serC (MJO54_04385).
  Pyridoxine phosphate => Pyridoxal phosphate. Pyridoxine phosphate + Oxygen <=> Hydrogen peroxide + Pyridoxal phosphate (R00278, EC 1.4.3.5). Catalysed by pyridoxamine 5'-phosphate oxidase: pdxH (MJO54_04405), MJO54_09580.
  D-Ribose 5-phosphate + D-Glyceraldehyde 3-phosphate + L-Glutamine => Pyridoxal phosphate. D-Ribose 5-phosphate + D-Glyceraldehyde 3-phosphate + L-Glutamine <=> Pyridoxal phosphate + L-Glutamate + 3 H2O + Orthophosphate (R10089, EC 4.3.3.6). Catalysed by pyridoxal 5'-phosphate synthase pdxS subunit: pdxS (MJO54_13330); pyridoxal 5'-phosphate synthase pdxT subunit: pdxT (MJO54_13320).
  O-Phospho-4-hydroxy-L-threonine => 4-Hydroxy-L-threonine. O-Phospho-4-hydroxy-L-threonine + H2O <=> 4-Hydroxy-L-threonine + Orthophosphate (R05086, EC 4.2.3.1). Catalysed by threonine synthase: thrC (MJO54_07180).
  Pyridoxine <=> Pyridoxal. Pyridoxine + NADP+ <=> Pyridoxal + NADPH + H+ (R01708, EC 1.1.1.65). Catalysed by pyridoxine 4-dehydrogenase: MJO54_03160.
  Pyridoxine <=> Pyridoxal. Pyridoxine + Oxygen <=> Pyridoxal + Hydrogen peroxide (R01711, EC 1.4.3.5). Catalysed by pyridoxamine 5'-phosphate oxidase: pdxH, MJO54_09580.
  Pyridoxamine phosphate => Pyridoxal phosphate. Pyridoxamine phosphate + H2O + Oxygen <=> Pyridoxal phosphate + Ammonia + Hydrogen peroxide (R00277, EC 1.4.3.5). Catalysed by pyridoxamine 5'-phosphate oxidase: pdxH, MJO54_09580.
  Pyridoxamine <=> Pyridoxal. Pyridoxamine + H2O + Oxygen <=> Pyridoxal + Ammonia + Hydrogen peroxide (R01710, EC 1.4.3.5). Catalysed by pyridoxamine 5'-phosphate oxidase: pdxH, MJO54_09580.

[Compounds on the reference map, across all species]
Pyridoxal phosphate; L-Glutamine; D-Ribose 5-phosphate; D-Glyceraldehyde 3-phosphate; Succinate semialdehyde; Pyridoxal; Glycolaldehyde; D-Erythrose 4-phosphate; Pyridoxine; Pyridoxamine; Pyridoxine phosphate; Pyridoxamine phosphate; 4-Pyridoxate; 4-Pyridoxolactone; 2-(Acetamidomethylene)succinate; 3-Hydroxy-2-methylpyridine-5-carboxylate; 4-Phospho-D-erythronate; 2-(Hydroxymethyl)-4-oxobutanoate; 3-Hydroxy-2-methylpyridine-4,5-dicarboxylate; 2-(Hydroxymethyl)-3-(acetamidomethylene)succinate; 3-Hydroxy-4-hydroxymethyl-2-methylpyridine-5-carboxylate; 2-Methyl-3-hydroxy-5-formylpyridine-4-carboxylate; Isopyridoxal; 5-Pyridoxolactone; 2-Oxo-3-hydroxy-4-phosphobutanoate; O-Phospho-4-hydroxy-L-threonine; 4-Hydroxy-L-threonine; 2-Amino-3-oxo-4-phosphonooxybutyrate; 3-Amino-2-oxopropyl phosphate

[Modules complete in this genome]
  Pyridoxal phosphate biosynthesis, R5P + glyceraldehyde-3P + glutamine => pyridoxal-P (M00916)

[Related pathways]
  Glycolysis / Gluconeogenesis; Pentose phosphate pathway; Glyoxylate and dicarboxylate metabolism; Butanoate metabolism; Thiamine metabolism
